Organism: Cardamine hirsuta
Source: MapMan bin assignment (PLAZA 5.0)

Genes assigned to this bin (1):
- CARHR095270

MapMan bin: Protein biosynthesis > mRNA quality control > Exon Junction complex (EJC) > core components > helicase component eIF4A3
Identifier: 17.3.1.1.1
Parent bin: Protein biosynthesis > mRNA quality control > Exon Junction complex (EJC) > core components
